Protein modification > lipidation > Cys-linked prenylation
Phyllostachys edulis, MapMan bin assignment (PLAZA 5.0)

Identifier: 18.3.2
Parent bin: Protein modification > lipidation
Child terms with annotated genes: Protein modification > lipidation > Cys-linked prenylation > type-I protein prenyltransferase heterodimer (5); Protein modification > lipidation > Cys-linked prenylation > farnesyl-L-cysteine lyase (FLCY) (2)

Protein modification > lipidation > Cys-linked prenylation > type-I protein prenyltransferase heterodimer (5):
- PH02Gene04703
- PH02Gene07161
- PH02Gene28770
- PH02Gene34602
- PH02Gene38010

Protein modification > lipidation > Cys-linked prenylation > farnesyl-L-cysteine lyase (FLCY) (2):
- PH02Gene50862
- PH02Gene39887
